DTDP-L-rhamnose biosynthesis in Azospirillum cavernae

Class: Carbohydrate biosynthesis. Proteins placed by automatic annotation (unreviewed entries).

Member: dTDP-4-dehydrorhamnose 3,5-epimerase (EC 5.1.3.13). Genes: rfbC (D3877_28700, A0A418VL40), rfbC (D3877_28115, A0A418VL65)
  dTDP-4-dehydro-6-deoxy-alpha-D-glucose = dTDP-4-dehydro-beta-L-rhamnose [RHEA:16969]
Member: dTDP-4-dehydrorhamnose reductase (EC 1.1.1.133). Genes: rfbD (D3877_28105, A0A418VKS7)
  dTDP-beta-L-rhamnose + NADP(+) = dTDP-4-dehydro-beta-L-rhamnose + NADPH + H(+) [RHEA:21796]
